114527.3 (emmamglass/ProbioticsAndWomensHealth): D-Alanine metabolism
Organism: Mogibacterium diversum
3 reactions and 4 genes.
The model file names no subsystems; reactions are grouped by the subsystem or pathway that their identifiers have in BiGG, VMH, KEGG or MetaCyc, so a group may be only a fragment of its pathway.
Identifiers like mdv:C5Q96_06580 are KEGG genes, often of other species, which seem to stand in for this genome's matching genes.

reaction | equation | compartment | EC | gene rule | PMID
ALAR | L-Alanine <=> D-Alanine | cytosol | 5.1.1.1 | mdv:C5Q96_06580 | -
ALAALAr | 2 D-Alanine + ATP => Ala-Ala + ADP + Phosphate + H+ | cytosol | 6.3.2.4 | mdv:C5Q96_07375 | -
D-Alanine:poly(ribitol phosphate) ligase (AMP-forming) | (Ribitol phosphate)n + ATP + D-Alanine <=> O-D-Alanyl-poly(ribitol phosphate) + PPi + AMP + H+ | cytosol | 6.1.1.13 | mdv:C5Q96_03860 or mdv:C5Q96_03850 | -